AMP biosynthesis via de novo pathway in Dyella psychrodurans

Class: Purine metabolism. Proteins placed by automatic annotation (unreviewed entries).

Sub-pathway: AMP from IMP
Step 1 of 2: adenylosuccinate synthase (EC 6.3.4.4). Genes: purA (DWU99_18570, A0A370WY15)
  IMP + L-aspartate + GTP = N(6)-(1,2-dicarboxyethyl)-AMP + GDP + phosphate + 2 H(+) [RHEA:15753]
Step 2 of 2: adenylosuccinate lyase (EC 4.3.2.2). Genes: DWU99_04330 (A0A370XE20)
  (2S)-2-[5-amino-1-(5-phospho-beta-D-ribosyl)imidazole-4-carboxamido]succinate = 5-amino-1-(5-phospho-beta-D-ribosyl)imidazole-4-carboxamide + fumarate [RHEA:23920]
  N(6)-(1,2-dicarboxyethyl)-AMP = fumarate + AMP [RHEA:16853]
